Pathway: Tyrosine metabolism - Lentilactobacillus hilgardii
KEGG pathway lhil00350
Organism: Lentilactobacillus hilgardii (Prokaryotes > Bacteria > Bacilli > Lentilactobacillus)
The steps and any description are KEGG's general ones. This genome's genes are matched to them by orthology.
Class: Metabolism > Amino acid metabolism

Reactions
L-Tyrosine <=> 3-(4-Hydroxyphenyl)pyruvate. L-Tyrosine + 2-Oxoglutarate <=> 3-(4-Hydroxyphenyl)pyruvate + L-Glutamate (R00734, EC 2.6.1.9). Catalysed by histidinol-phosphate aminotransferase: hisC_2 (G8J22_00980), pat (G8J22_02091).
4-Hydroxyphenylacetaldehyde => 4-Hydroxyphenylethanol. 4-Hydroxyphenylethanol + NAD+ <=> 4-Hydroxyphenylacetaldehyde + NADH + H+ (R04304, EC 1.1.1.90). Catalysed by aryl-alcohol dehydrogenase: xylB_2 (G8J22_01082), xylB_4 (G8J22_02198).
2-Hydroxyhepta-2,4-dienedioate => 2,4-Dihydroxyhept-2-enedioate. 2-Hydroxyhepta-2,4-dienedioate + H2O <=> 2,4-Dihydroxyhept-2-enedioate (R06897, EC 4.2.1.-). Catalysed by 2-oxo-hept-3-ene-1,7-dioate hydratase: tesE (G8J22_01060).
Succinate semialdehyde => Succinate. Succinate semialdehyde + NAD+ + H2O <=> Succinate + NADH + H+ (R00713, EC 1.2.1.16). Catalysed by succinate-semialdehyde dehydrogenase / glutarate-semialdehyde dehydrogenase: gabD1 (G8J22_00314).
Succinate semialdehyde => Succinate. Succinate semialdehyde + NADP+ + H2O <=> Succinate + NADPH + H+ (R00714, EC 1.2.1.16, 1.2.1.79). Catalysed by succinate-semialdehyde dehydrogenase / glutarate-semialdehyde dehydrogenase: gabD1.
2-Oxohept-3-enedioate => 2,4-Dihydroxyhept-2-enedioate. 2-Oxohept-3-enedioate + H2O <=> 2,4-Dihydroxyhept-2-enedioate (R04132, EC 4.2.1.-). Catalysed by 2-oxo-hept-3-ene-1,7-dioate hydratase: tesE.
3,4-Dihydroxyphenylethyleneglycol <=> 3,4-Dihydroxymandelaldehyde. 3,4-Dihydroxyphenylethyleneglycol + NAD+ <=> 3,4-Dihydroxymandelaldehyde + NADH + H+ (R04880, EC 1.1.1.1). Catalysed by acetaldehyde dehydrogenase / alcohol dehydrogenase: adhE (G8J22_02516); alcohol dehydrogenase, propanol-preferring: adhA_1 (G8J22_01603), adhA_2 (G8J22_01729).
